Organism: Cucumis sativus
Source: CucumberCyc enzyme list, placed on PMN pathways by enzyme name (computationally predicted pathway/genome database)

Reaction steps:
1. IMP + H2O + NAD+ <=> XMP + NADH + H+ (EC 1.1.1.205)
   enzyme: inosine 5'-monophosphate dehydrogenase, encoded by Cucsa.239930
2. XMP + H2O + L-glutamine + ATP => 2 H+ + L-glutamate + GMP + diphosphate + AMP (EC 6.3.5.2)
   enzyme: xanthosine-5'-phosphate:L-glutamine amido-ligase (AMP-forming), encoded by Cucsa.303210
3. ATP + GMP <=> ADP + GDP (EC 2.7.4.8)
   enzyme: guanylate kinase, encoded by Cucsa.219840, Cucsa.374640, Cucsa.253900, Cucsa.253910
4. ATP + GDP => ADP + GTP (EC 2.7.4.6)
   no enzyme is linked to this step in the database

Genes (6): Cucsa.239930, Cucsa.303210, Cucsa.219840, Cucsa.374640, Cucsa.253900, Cucsa.253910

Pathway name: guanosine ribonucleotides de novo biosynthesis

Identifier: PWY-7221
Pathway class: Purine Riboucleotide De Novo Biosynthesis
Part of: superpathway of purine nucleotides de novo biosynthesis I; superpathway of guanosine nucleotides de novo biosynthesis I
Linked pathways: IMP -> Inosine-5'-phosphate Biosynthesis; GDP -> guanosine deoxyribonucleotides de novo biosynthesis I; GTP -> guanosine deoxyribonucleotides de novo biosynthesis II
Evidence in the reference record: experimental

Summary (from the reference record of this pathway):
The first purine nucleotide that is synthesized de novo is IMP. IMP is converted to XMP by the enzyme inosine 5'-monophosphate dehydrogenase, and the latter is converted to the first guanosine nucleotide, GMP, by the action of GMP synthetase, an enzyme that can use either glutamine or ammonia as substrate. GMP is phosphorylated to GDP and subsequently to GTP by the enzymes guanylate kinase and nucleoside diphosphate kinase, respectively. In bacterial systems genetic studies indicate that the majority of de novo purine biosynthetic genes are unlinked but may act as a single unit of regulation controlled by the `purR' repressor protein [PMID 2404765].
